Organism: Novosphingobium marinum. Proteins placed by automatic annotation (unreviewed entries).

Sub-pathway: protein N(6)-(lipoyl)lysine from octanoyl-[acyl-carrier-protein]
Step 1 of 2: lipoyl(octanoyl) transferase (EC 2.3.1.181). Genes: lipB (FHS75_002535, A0A7Y9XZK5)
  octanoyl-[ACP] + L-lysyl-[protein] = N(6)-octanoyl-L-lysyl-[protein] + holo-[ACP] + H(+) [RHEA:17665]
Step 2 of 2: lipoyl synthase (EC 2.8.1.8). Genes: lipA (FHS75_000577, A0A7Y9XTN9)
  [[Fe-S] cluster scaffold protein carrying a second [4Fe-4S](2+) cluster] + N(6)-octanoyl-L-lysyl-[protein] + 2 oxidized [2Fe-2S]-[ferredoxin] + 2 S-adenosyl-L-methionine + 4 H(+) = [[Fe-S] cluster scaffold protein] + N(6)-[(R)-dihydrolipoyl]-L-lysyl-[protein] + 4 Fe(3+) + 2 hydrogen sulfide + 2 5'-deoxyadenosine + 2 L-methionine + 2 reduced [2Fe-2S]-[ferredoxin] [RHEA:16585]

Pathway: protein lipoylation via endogenous pathway (protein modification) in Novosphingobium marinum.
